Pathway: Steroid degradation - Promicromonospora sp. Populi
KEGG pathway prou00984
Organism: Promicromonospora sp. Populi (Prokaryotes > Bacteria > Actinomycetota > Promicromonospora)
Derived from the reference map by orthology, which does not show that the pathway is active here.
Only part of this genome's gene assignments is listed here.
Class: Metabolism > Xenobiotics biodegradation and metabolism

Reactions:
- 3-[(3aS,4S,5R,7aS)-5-Hydroxy-7a-methyl-1-oxooctahydro-1H-inden-4-yl]-3-oxopropanoyl-CoA => Acetyl-CoA + (3aS,4S,5R,7aS)-5-Hydroxy-7a-methyl-1-oxooctahydro-1H-indene-4-carboxyl-CoA. 3-[(3aS,4S,5R,7aS)-5-Hydroxy-7a-methyl-1-oxooctahydro-1H-inden-4-yl]-3-oxopropanoyl-CoA + CoA <=> (3aS,4S,5R,7aS)-5-Hydroxy-7a-methyl-1-oxooctahydro-1H-indene-4-carboxyl-CoA + Acetyl-CoA (R13479, EC 2.3.1.16). Catalysed by acetyl-CoA acyltransferase: AB1046_07025.
- 9-Carboxy-6-methyl-3,7-dioxononanoyl-CoA => Acetyl-CoA + 7-Carboxy-4-methyl-5-oxoheptanoyl-CoA. 9-Carboxy-6-methyl-3,7-dioxononanoyl-CoA + CoA <=> 7-Carboxy-4-methyl-5-oxoheptanoyl-CoA + Acetyl-CoA (R13483, EC 2.3.1.16). Catalysed by acetyl-CoA acyltransferase: AB1046_07025.
- 3,24-Dioxocholest-4-en-26-oyl-CoA => Propanoyl-CoA + 3-Oxochol-4-en-24-oyl-CoA. 3,24-Dioxocholest-4-en-26-oyl-CoA + CoA <=> 3-Oxochol-4-en-24-oyl-CoA + Propanoyl-CoA (R13467, EC 2.3.1.16). Catalysed by acetyl-CoA acyltransferase: AB1046_07025.
- 3,22-Dioxochol-4-en-24-oyl-CoA => Acetyl-CoA + 3-Oxopregnene-20-carboxyl-CoA. 3,22-Dioxochol-4-en-24-oyl-CoA + CoA <=> 3-Oxopregnene-20-carboxyl-CoA + Acetyl-CoA (R13471, EC 2.3.1.16). Catalysed by acetyl-CoA acyltransferase: AB1046_07025.
